Pyridoxal phosphate biosynthesis in Flavonifractor plautii YL31

Genome GCF_001688625.2 (Clostridia); 2 of 8 orthologous groups present.

- dxs, Deoxyxylulose-5-phosphate synthase (COG1154; EC 2.2.1.7): A4U99_RS09820 (WP_055269631.1, 613 aa)
- pdxK, Pyridoxal/pyridoxine/pyridoxamine kinase (COG2240; EC 2.7.1.35): A4U99_RS15435 (WP_065535355.1, 281 aa)
Not found in this genome: PdxB (COG1052), pdxA (COG1995), pdxJ (COG0854), pdxH (COG0259), SNZ1 (COG0214), SNZ2 (COG0311)
